2-O-alpha-Mannosyl-D-glycerate Degradation (SMP0489873, PW513789)

Organism: Veillonella dispar ATCC 17748
Category: Metabolite Pathway / Metabolic
Propagated by homology from SMP0002108

Description
2-O-α-Mannosyl-D-glycerate (MG; also named as Alpha-Mannosylglycerate) is an organic compound that will affect the osmosis in hyperthermophilic archaea and bacteria. In E.coli, 2-O-α-mannosyl-D-glycerate PTS permease (mngA) import MG into cell, and then phosphorylate MG to 2-O-(6-phospho-α-mannosyl)-D-glycerate by phosphocarrier protein HPr. 2-O-(6-phospho-α-mannosyl)-D-glycerate is converted to glyceric acid as well as mannose 6-phosphate by alpha-mannosidase mngB. Finally, glyceric acid is catalyzed to 2-Phospho-D-glyceric acid with ATP as energy source by Glycerate kinase 2. E.coli can't use MG as osmotic stress protection, but it can use MG as a carbon source.

Proteins
Aminopeptidase; Phosphocarrier protein HPr

Genes in the diagram
mreC, VEIDISOL_01340, VEIDISOL_00359, VEIDISOL_00393

Compounds and other labels in the diagram
2(α-D-Mannosyl)-D-glycerate; 2-O-(6-Phospho-α-mannosyl)-D-glycerate; 2-Phospho-D-glyceric acid; Adenosine diphosphate; Adenosine triphosphate; Gluconeogenesis; Glyceric acid; Hydrogen Ion; L-Malic acid; Mannose 6-phosphate; Protein; Water